Organism: Cenchrus purpureus
Source: MapMan bin assignment (PLAZA 5.0)

Genes assigned to this bin (2):
- GWHGAORA017186
- GWHGAORA053429

MapMan bin: DNA damage response > nucleotide excision repair (NER) > multi-functional TFIIh complex > CAK kinase module > scaffolding subunit TFB3
Identifier: 14.6.3.1.1
Parent bin: DNA damage response > nucleotide excision repair (NER) > multi-functional TFIIh complex > CAK kinase module
